Malonyl-CoA biosynthesis in Blumeria hordei DH14

Class: Lipid metabolism. Proteins placed by automatic annotation (unreviewed entries).

Sub-pathway: malonyl-CoA from acetyl-CoA
Step 1 of 1: biotin carboxylase (EC 6.3.4.14); acetyl-CoA carboxylase (EC 6.4.1.2). Genes: BGHDH14_bgh00145 (N1JEK1)
  N(6)-biotinyl-L-lysyl-[protein] + hydrogencarbonate + ATP = N(6)-carboxybiotinyl-L-lysyl-[protein] + ADP + phosphate + H(+) [RHEA:13501]
  hydrogencarbonate + acetyl-CoA + ATP = malonyl-CoA + ADP + phosphate + H(+) [RHEA:11308]
